Phenylalanine, tyrosine and tryptophan biosynthesis in Candidatus Francisella endociliophora
Subsystem of KBase model GCF_000764555.1, a genome-scale metabolic model of Candidatus Francisella endociliophora. It holds 18 reactions and 17 genes.
The model file names no subsystems; reactions are grouped by the subsystem or pathway that their identifiers have in BiGG, VMH, KEGG or MetaCyc, so a group may be only a fragment of its pathway.

- ATP + Shikimate <-> ADP + H+ + 3-phosphoshikimate in the cytosol. ATP:shikimate 3-phosphotransferase (EC 2.7.1.71), encoded by QI37_RS00425. KEGG R02412.
- Phosphoenolpyruvate + 3-phosphoshikimate <-> Phosphate + 5-O--1-Carboxyvinyl-3-phosphoshikimate in the cytosol. Phosphoenolpyruvate:3-phosphoshikimate 5-O-(1-carboxyvinyl)-transferase (EC 2.5.1.19), encoded by QI37_RS09585. KEGG R03460.
- 5-O--1-Carboxyvinyl-3-phosphoshikimate -> Phosphate + Chorismate in the cytosol. 5-O-(1-Carboxyvinyl)-3-phosphoshikimate phosphate-lyase (chorismate-forming) (EC 4.2.3.5), encoded by QI37_RS04545. KEGG R01714.
- L-Glutamine + Chorismate -> Pyruvate + L-Glutamate + H+ + Anthranilate in the cytosol. Chorismate pyruvate-lyase (amino-accepting) (EC 4.1.3.27), encoded by QI37_RS05995 and QI37_RS06000. KEGG R00986.
- Anthranilate + PRPP -> PPi + H+ + N-5-phosphoribosyl-anthranilate in the cytosol. N-(5-Phospho-D-ribosyl)anthranilate:pyrophosphate phosphoribosyl-transferase (EC 2.4.2.18), encoded by QI37_RS06005. KEGG R01073.
- N-5-phosphoribosyl-anthranilate <-> 1-(2-carboxyphenylamino)-1-deoxyribulose 5-phosphate in the cytosol. N-(5-Phospho-beta-D-ribosyl)anthranilate ketol-isomerase (EC 5.3.1.24), encoded by QI37_RS06030. KEGG R03509.
- H+ + 1-(2-carboxyphenylamino)-1-deoxyribulose 5-phosphate -> H2O + CO2 + Indoleglycerol phosphate in the cytosol. 1-(2-Carboxyphenylamino)-1-deoxy-D-ribulose-5-phosphate carboxy-lyase(cyclizing) (EC 4.1.1.48), encoded by QI37_RS06030. KEGG R03508.
- Indoleglycerol phosphate <-> Glyceraldehyde3-phosphate + indol in the cytosol. (1S,2R)-1-C-(indol-3-yl)glycerol 3-phosphate D-glyceraldehyde-3-phosphate-lyase (EC 4.1.2.8, 4.2.1.20), encoded by QI37_RS06360 and QI37_RS06365. KEGG R02340.
- L-Serine + indol -> H2O + L-Tryptophan in the cytosol. L-serine hydro-lyase (adding indole; L-tryptophan-forming) (EC 4.2.1.122, 4.2.1.20), encoded by QI37_RS06360 and QI37_RS06365. KEGG R00674.
- Chorismate -> Prephenate in the cytosol. Chorismate pyruvatemutase (EC 5.4.99.5), encoded by QI37_RS04775. KEGG R01715.
- NAD + Prephenate -> NADH + CO2 + p-hydroxyphenylpyruvate in the cytosol. Prephenate:NAD+ oxidoreductase(decarboxylating) (EC 1.3.1.12), encoded by QI37_RS06435. KEGG R01728.
- NADP + Prephenate -> NADPH + CO2 + p-hydroxyphenylpyruvate in the cytosol. Prephenate:NADP+ oxidoreductase(decarboxylating) (EC 1.3.1.13), encoded by QI37_RS06435. KEGG R01730.
- H+ + Prephenate -> H2O + CO2 + Phenylpyruvate in the cytosol. prephenate hydro-lyase (decarboxylating; phenylpyruvate-forming) (EC 4.2.1.51, 4.2.1.91), encoded by QI37_RS09320. KEGG R01373.
- NH3 + Chorismate -> H2O + Pyruvate + H+ + Anthranilate in the cytosol. chorismate pyruvate-lyase (amino-accepting; anthranilate-forming) (EC 4.1.3.27), encoded by QI37_RS06000 and QI37_RS05995. KEGG R00985.
- NADP + Shikimate <-> NADPH + H+ + 3-Dehydroshikimate in the cytosol. Shikimate:NADP+ 3-oxidoreductase (EC 1.1.1.25, 1.1.1.282), encoded by QI37_RS06530 and QI37_RS03945. KEGG R02413.
- H2O + Phosphoenolpyruvate + D-Erythrose4-phosphate -> Phosphate + DAHP in the cytosol. Phosphoenolpyruvate:D-erythrose-4-phosphate C-(1-carboxyvinyl)transferase (phosphate hydrolysing, 2-carboxy-2-oxoethyl-forming) (EC 2.5.1.54, 4.1.2.15), encoded by QI37_RS01170. KEGG R01826.
- DAHP -> Phosphate + 5-Dehydroquinate in the cytosol. 2-Dehydro-3-deoxy-D-arabino-heptonate 7-phosphate phosphate-lyase (cyclyzing) (EC 4.2.3.4), encoded by QI37_RS00430. KEGG R03083.
- 5-Dehydroquinate -> H2O + 3-Dehydroshikimate in the cytosol. 3-Dehydroquinate hydro-lyase (EC 4.2.1.10), encoded by QI37_RS03705. KEGG R03084.